EMBL GEMs Izhakiella capsodis N6PO6: Exchange and demand reactions
Organism: Izhakiella capsodis N6PO6
281 reactions.

Boundary reactions, extracellular space, both ways: (R)-Propane-1,2-diol; (S)-Propane-1,2-diol; D-Glucose; H2O; 1,4-alpha-D-glucan; 2',3'-Cyclic AMP; 2',3'-Cyclic CMP; 2',3'-Cyclic GMP; 2',3'-Cyclic UMP; Meso-2,6-Diaminoheptanedioate; H+; 2-Phosphoglycolate; 3,4-Dihydroxybenzoate; 3,4-Dihydroxyphenylacetaldehyde; L-Leucine; 3'-AMP; 3'-cmp; 3'-GMP; 3 Hydroxyphenylacetic acid; 3-Hydroxypropanoate; 3-Oxoadipate; L-alanine-D-glutamate-meso-2,6-diaminoheptanedioate; 3'-UMP; 4-Hydroxyphenylacetaldehyde; L-Alanine; Chloride; L-alanine-D-glutamate-meso-2,6-diaminoheptanedioate-D-alanine; 5-Dehydro-D-gluconate; 5-Methylthio-D-ribose; L-Arabinose; 4-Aminobutanoate; Acetoacetate; Acetaldehyde; N-Acetyl-D-galactosamine 1-phosphate; N-Acetyl-D-galactosamine; N-Acetyl-D-glucosamine 1-phosphate; N-Acetyl-D-glucosamine; Acetate; Choline; N-Acetyl-D-mannosamine; 4-Amino-4-deoxy-L-arabinose modified core oligosaccharide lipid A; Phosphate; O-Acetyl-L-serine; Adenosine; Inosine; Ammonium; Adenine; Agmatine; 2-Oxoglutarate; L-Malate; D-Alanyl-D-alanine; L-Asparagine; L-Cysteine; D-Alanine; L-Glutamine; Glycine; L-Serine; L-Threonine; L-Arginine; Allantoin; Cys-Gly; Maltose; Maltotriose; N-Acetyl-D-glucosamine(anhydrous)N-Acetylmuramic acid; D Arabinose; Fe3+; Arbutin; L-Lysine; Ornithine; L-Aspartate; L-Phenylalanine; Arsenite; Arsenate; Potassium; L-Proline; Beta-Alanine; Cellobiose; Methanol; Alpha Methyl D glucoside; Beta Methylglucoside; Butyrate (n-C4:0); Benzoate; Calcium; 1,5-Diaminopentane; N,N'-diacetylchitobiose; Citrate; Magnesium; Mn2+; Co2+; Zinc; Succinate; Formate; Cold adapted KDO(2)-lipid (A); CO2; Core oligosaccharide lipid A; L-Carnitine; Cytosine; Cu2+; Cu+; Hydrogen cyanide; O2; D-Cysteine; L-Glutamate; Cytidine; Diacetyl; Deoxyadenosine; Deoxyinosine; Decanoate (n-C10:0); DCMP; Deoxycytidine; Dodecanoate (n-C12:0); 2-Dehydro-3-deoxy-D-gluconate; DGMP; Deoxyguanosine; Dihydroxyacetone; DIMP; D-Lactate; Dimethyl sulfide; Dimethyl sulfoxide; Dopamine; D-Serine; DUMP; Deoxyuridine; (enterobacterial common antigen)x4 core oligosaccharide lipid A; Phosphoethanolamine KDO(2)-lipid (A); D-Galacturonate; Hexadecanoate (n-C16:0); Hexadecenoate (n-C16:1); Octadecanoate (n-C18:0); Octadecenoate (n-C18:1); Tetradecanoate (n-C14:0); Ethanolamine; Ethanol; H2; D-Fructose 6-phosphate; Formaldehyde; Fe2+; Ferric 2,3-dihydroxybenzoylserine; Enterochelin; Fe-enterobactin; D-Fructose; D-Fructuronate; L-Fucose; Fumarate; D-Glucose 1-phosphate; Sn-Glycero-3-phosphocholine; Sn-Glycero-3-phosphoethanolamine; Glycerophosphoglycerol; Sn-Glycero-3-phospho-1-inositol; Glycerophosphoserine.

Boundary reactions, extracellular space, both ways: Alpha-D-Galactose 1-phosphate; D-Galactose; Beta D-Galactose; D-Galactarate; Galactitol; D-Glucosamine 6-phosphate; D-Glucosamine; GDP; Reduced glutathione; D-Gluconate; D-Glucarate; D-Glucuronate 1-phosphate; D-Glucuronate; Glycerol 3-phosphate; D-Glyceraldehyde; Glycine betaine; Glycerol 2-phosphate; (R)-Glycerate; Glycolate; Glycerol; GMP; Guanosine; Hydrogen peroxide; GTP; Guanine; Hydrogen sulfide; 3-hydroxycinnamic acid; L-Histidine; L-Homoserine; 4-Hydroxyphenylacetate; 3-(3-hydroxy-phenyl)propionate; Hydroquinone; Hypoxanthine; Hexanoate (n-C6:0); Taurine; Isocitrate; L-Idonate; L-Isoleucine; Indole; Myo-Inositol; KDO(2)-lipid IV(A); Lactose; L-alanine-D-glutamate; L-alanine-L-glutamate; KDO(2)-lipid (A); Lipoate; L-Lactate; L-Lyxose; D-Malate; Maltohexaose; Maltopentaose; Maltotetraose; D-Mannose 6-phosphate; D-Mannose; 2(alpha-D-Mannosyl)-D-glycerate; Melibiose; L-Methionine; L-Methionine Sulfoxide; D-Mannitol; Molybdate; Nitrous oxide; Nitrogen; Nicotinate; NMN; Nitrite; UMP; N Ribosylnicotinamide C11H15N2O5; Nitrate; Nitric oxide; Uridine; Oxaloacetate; Octanoate (n-C8:0); Orotate; Phenylacetaldehyde; Phenylacetic acid; Phenethylamine; (R)-Pantothenate; Propanal; Propionate (n-C3:0); Phenylpropanoate; Phosphonate; L-Prolinylglycine; Putrescine; Pyridoxamine; Pyruvate; Quinate; UDPglucose; Sulfate; L-Tryptophan; L-Tyrosine; L-Valine; Raffinose; Spermidine; Thiocyanate; UDPgalactose; Urea; D-Ribose; L-Rhamnose; Salmochelin-S4-Fe-III; Salmochelin-S4; Shikimate; Sulfite; Sulfur; Sucrose; D-tartrate; L-tartrate; Tetrathionate; Thiamin; Thymidine; Thymine; Trimethylamine; Trimethylamine N-oxide; Toluene; Trehalose; Thiosulfate; Tetradecenoate (n-C14:1); Tyramine; UDP-N-acetyl-D-glucosamine; UDP-D-glucuronate; Uracil; Xanthine; Xanthosine 5'-phosphate; Xanthosine.

Boundary reactions, cytosol, leaves the system: 2-Octaprenyl-6-hydroxyphenol; 4-Hydroxy-benzyl alcohol; 5'-deoxyribose; Bis-molybdopterin guanine dinucleotide; Heme O; 4-hydroxy-5-methyl-3(2H)-furanone; Lipoate (protein bound); Siroheme.